Organism: Arabidopsis thaliana
Source: MapMan bin assignment (PLAZA 5.0)

Polypeptide (8):
AT1G47485, AT1G59835, AT2G23445, AT2G23440, AT2G35612, AT3G50610, AT5G66815, AT5G66816

CEP-receptor kinase (2):
AT1G72180, XIP1

Polypeptide (4):
- AT1G06830 (Glutaredoxin family protein)
- AT2G30540 (Thioredoxin superfamily protein)
- AT2G47880 (Glutaredoxin family protein)
- AT3G62960 (Thioredoxin superfamily protein)

MapMan bin: Nutrient uptake > nitrogen assimilation > systemic nitrogen signalling
Identifier: 25.1.1
Parent bin: Nutrient uptake > nitrogen assimilation
Child terms with annotated genes: Nutrient uptake > nitrogen assimilation > systemic nitrogen signalling > signalling polypeptide (CEP) (8); Nutrient uptake > nitrogen assimilation > systemic nitrogen signalling > CEP-receptor kinase (CEPR) (2); Nutrient uptake > nitrogen assimilation > systemic nitrogen signalling > signalling polypeptide (CEPD) (4)
